Organism: Tolypocladium ophioglossoides CBS 100239. Proteins placed by automatic annotation (unreviewed entries).

Sub-pathway: malonyl-CoA from acetyl-CoA
Step 1 of 1: biotin carboxylase (EC 6.3.4.14); acetyl-CoA carboxylase (EC 6.4.1.2). Genes: TOPH_08837 (A0A0L0MXM1)
  N(6)-biotinyl-L-lysyl-[protein] + hydrogencarbonate + ATP = N(6)-carboxybiotinyl-L-lysyl-[protein] + ADP + phosphate + H(+) [RHEA:13501]
  hydrogencarbonate + acetyl-CoA + ATP = malonyl-CoA + ADP + phosphate + H(+) [RHEA:11308]

Pathway: malonyl-CoA biosynthesis (lipid metabolism) in Tolypocladium ophioglossoides CBS 100239.
